A KEGG organism pathway
Organism: Amycolatopsis cynarae (Prokaryotes > Bacteria > Actinomycetota > Amycolatopsis)
Genes are placed on KEGG's reference pathway by orthology. The organism may not use every step.
Only part of this genome's gene assignments is listed here.

[Reactions]
  L-Tyrosine <=> 3-(4-Hydroxyphenyl)pyruvate. L-Tyrosine + 2-Oxoglutarate <=> 3-(4-Hydroxyphenyl)pyruvate + L-Glutamate (R00734, EC 2.6.1.9). Catalysed by histidinol-phosphate aminotransferase: hisC (ORV05_00865).

Name of this pathway: Novobiocin biosynthesis - Amycolatopsis cynarae
KEGG pathway acyn00401
Class: Metabolism > Biosynthesis of other secondary metabolites
